Organism: Piscibacillus halophilus. Proteins placed by automatic annotation (unreviewed entries).

Sub-pathway: 5-aminolevulinate from L-glutamyl-tRNA(Glu)
Step 1 of 2: glutamyl-tRNA reductase (EC 1.2.1.70). Genes: hemA (SAMN05216362_104136, A0A1H9BZE3)
  (S)-4-amino-5-oxopentanoate + tRNA(Glu) + NADP(+) = L-glutamyl-tRNA(Glu) + NADPH + H(+) [RHEA:12344]
Step 2 of 2: glutamate-1-semialdehyde 2,1-aminomutase (EC 5.4.3.8). Genes: hemL (SAMN05216362_104131, A0A1H9BYJ3), hemL (SAMN05216362_1159, A0A1H9GEC5)
  (S)-4-amino-5-oxopentanoate = 5-aminolevulinate [RHEA:14265]

Sub-pathway: coproporphyrinogen-III from 5-aminolevulinate
Step 1 of 4: porphobilinogen synthase (EC 4.2.1.24). Genes: SAMN05216362_104132 (A0A1H9BZ66)
  2 5-aminolevulinate = porphobilinogen + 2 H2O + H(+) [RHEA:24064]
Step 3 of 4: uroporphyrinogen-III synthase (EC 4.2.1.75). Genes: SAMN05216362_104133 (A0A1H9BYQ0)
  hydroxymethylbilane = uroporphyrinogen III + H2O [RHEA:18965]
Step 4 of 4: uroporphyrinogen decarboxylase (EC 4.1.1.37). Genes: hemE (SAMN05216362_10378, A0A1H9AXM0)
  uroporphyrinogen III + 4 H(+) = coproporphyrinogen III + 4 CO2 [RHEA:19865]

Pathway: protoporphyrin-IX biosynthesis (porphyrin-containing compound metabolism) in Piscibacillus halophilus.
